1-deoxy-D-xylulose 5-phosphate biosynthesis in Streptomyces angustmyceticus

Class: Metabolic intermediate biosynthesis. Proteins placed by automatic annotation (unreviewed entries).

Sub-pathway: 1-deoxy-D-xylulose 5-phosphate from D-glyceraldehyde 3-phosphate and pyruvate
Step 1 of 1: 1-deoxy-D-xylulose-5-phosphate synthase (EC 2.2.1.7). Genes: dxs2 (San01_10540, A0A5J4L2H1)
  D-glyceraldehyde 3-phosphate + pyruvate + H(+) = 1-deoxy-D-xylulose 5-phosphate + CO2 [RHEA:12605]
